Organism: Legionella massiliensis. Proteins placed by automatic annotation (unreviewed entries).

Sub-pathway: dUMP from dCTP (dUTP route)
Step 1 of 2: dCTP deaminase (EC 3.5.4.13). Genes: dcd (BN59_00313, A0A078KWC0)
  dCTP + H2O + H(+) = dUTP + NH4(+) [RHEA:22680]
Step 2 of 2: dUTP diphosphatase (EC 3.6.1.23). Genes: dut (BN59_02159, A0A078KY32)
  dUTP + H2O = dUMP + diphosphate + H(+) [RHEA:10248]

Pathway: dUMP biosynthesis (pyrimidine metabolism) in Legionella massiliensis.
